16bestgem Chordaria linearis: naringenin biosynthesis (engineered)
Organism: Chordaria linearis
3 reactions and 6 genes.

reaction | equation | compartment | EC | gene rule | PMID
4-COUMARATE--COA-LIGASE-RXN: 4-Coumarate:CoA ligase (AMP-forming) | 4-coumarate + CoA + ATP → (E)-4-coumaroyl-CoA + AMP + diphosphate | cytosol | - | C_linearis_contig1_106_1 | -
NARINGENIN-CHALCONE-SYNTHASE-RXN: rxn01178 | (E)-4-coumaroyl-CoA + 3 H+ + 3 malonyl-CoA → naringenin chalcone + 3 CO2 + 4 CoA | cytosol | - | (C_linearis_contig29_7309_1) or (C_linearis_contig7_14564_1) or (C_linearis_contig7_14564_1 and C_linearis_contig29_7309_1) | -
APIGNAR-RXN: Naringenin chalcone isomerase | naringenin chalcone → (2S)-naringenin | cytosol | - | (C_linearis_contig49_11434_1) or (C_linearis_contig91_16848_1) or (C_linearis_contig8_15675_1) | -